Organism: Granulicatella elegans ATCC 700633. Proteins placed by automatic annotation (unreviewed entries).

Sub-pathway: XMP from xanthine
Step 1 of 1: xanthine phosphoribosyltransferase (EC 2.4.2.22). Genes: xpt (HMPREF0446_00981, D0BLX8)
  XMP + diphosphate = xanthine + 5-phospho-alpha-D-ribose 1-diphosphate [RHEA:10800]

Pathway: XMP biosynthesis via salvage pathway (purine metabolism) in Granulicatella elegans ATCC 700633.
